EMBL GEMs Desulfocurvus vexinensis DSM 17965: Lipopolysaccharide Biosynthesis / Recycling
Organism: Desulfocurvus vexinensis DSM 17965
50 reactions and 27 genes.
The model file names no subsystems; reactions are grouped by the subsystem or pathway that their identifiers have in BiGG, VMH, KEGG or MetaCyc, so a group may be only a fragment of its pathway.

- D-Arabinose 5-phosphate + H2O + Phosphoenolpyruvate → 3-Deoxy-D-manno-octulosonate 8-phosphate + Phosphate in the cytosol. 3-deoxy -D-manno-octulosonic -acid 8-phosphate synthase (EC 2.5.1.55), encoded by WP_035251164.1.
- H2O + 3-Deoxy-D-manno-octulosonate 8-phosphate → 3-Deoxy-D-manno-2-octulosonate + Phosphate in the cytosol. 3-deoxy-manno-octulosonate-8-phosphatase (EC 3.1.3.45), encoded by WP_051445135.1.
- CTP + 3-Deoxy-D-manno-2-octulosonate → CMP-3-deoxy-D-manno-octulosonate + Diphosphate in the cytosol. 3-deoxy-manno-octulosonate cytidylyltransferase (EC 2.7.7.38), encoded by WP_028587558.1 or WP_051445295.1.
- CMP-3-deoxy-D-manno-octulosonate + 2,3,2'3'-Tetrakis(beta-hydroxymyristoyl)-D-glucosaminyl-1,6-beta-D-glucosamine 1,4'-bisphosphate → CMP + H+ + KDO-lipid IV(A) in the cytosol. 3-deoxy-D-manno-octulosonic acid transferase (EC 2.4.99.12), encoded by WP_051445058.1.
- CMP-3-deoxy-D-manno-octulosonate + KDO-lipid IV(A) → CMP + H+ + KDO(2)-lipid IV(A) in the cytosol. 3-deoxy-D-manno-octulosonic acid transferase (EC 2.4.99.13), encoded by WP_051445058.1.
- Dodecanoyl-ACP (n-C12:0ACP) + KDO(2)-lipid IV(A) → Acyl carrier protein + KDO(2)-lipid IV(A) with laurate in the cytosol. Endotoxin Synthesis (lauroyl transferase) (EC 2.3.1.241), encoded by WP_035251999.1.
- (R)-3-Hydroxytetradecanoyl-[acyl-carrier protein] + UDP-N-acetyl-D-glucosamine ⇌ Acyl carrier protein + UDP-3-O-(3-hydroxytetradecanoyl)-N-acetylglucosamine in the cytosol. UDP-N-acetylglucosamine acyltransferase (EC 2.3.1.129), encoded by WP_028587790.1 or (WP_028586166.1 and WP_028587790.1).
- (R)-3-Hydroxytetradecanoyl-[acyl-carrier protein] + UDP-2-N-acetylglucose-2,3-diamine ⇌ Acyl carrier protein + H+ + UDP-3-N-(3-hydroxytetradecanoyl)-2-N-acetylglucosediamine in the cytosol. UDP-2-N-acetylglucose-2,3-diamine acyltransferase, encoded by WP_028587790.1.
- H2O + UDP-3-N-(3-hydroxytetradecanoyl)-2-N-acetylglucosediamine → Acetate + UDP-3-N-(3-hydroxytetradecanoyl)-glucose-2,3-diamine in the cytosol. UDP-3-N-2-N-acetylglucosediamine deacetylase, no gene assigned.
- (R)-3-Hydroxytetradecanoyl-[acyl-carrier protein] + UDP-3-N-(3-hydroxytetradecanoyl)-glucose-2,3-diamine → Acyl carrier protein + H+ + UDP-2,3-bis(3-hydroxytetradecanoyl)glucosediamine in the cytosol. UDP-3-N-(3-hydroxymyristoyl)glucosediamine 2-N-acyltransferase, encoded by WP_028587792.1.
- 2,3-Bis(3-hydroxytetradecanoyl)-beta-D-glucosediamine 1-phosphate + UDP-2,3-bis(3-hydroxytetradecanoyl)glucosediamine → H+ + UDP + Lipid A Disaccharide (glucosediaminyl) in the cytosol. Lipid A disaccaride synthase (glucosediaminyl), encoded by WP_028586452.1.
- ATP + Lipid A Disaccharide (glucosediaminyl) → ADP + H+ + 2,3,2'3'-Tetrakis(beta-hydroxymyristoyl)-D-glucosaminyl-1,6-beta-D-glucosediaminyl 1,4'-bisphosphate in the cytosol. Tetraacyldisaccharide 4'kinase (glucosediaminyl), encoded by WP_028586135.1.
- CMP-3-deoxy-D-manno-octulosonate + 2,3,2'3'-Tetrakis(beta-hydroxymyristoyl)-D-glucosaminyl-1,6-beta-D-glucosediaminyl 1,4'-bisphosphate → CMP + H+ + KDO-lipid IV(A) (glucosediaminyl) in the cytosol. 3-deoxy-D-manno-octulosonic acid transferase (glucosediaminyl), encoded by WP_051445058.1.
- CMP-3-deoxy-D-manno-octulosonate + KDO-lipid IV(A) (glucosediaminyl) → CMP + H+ + KDO(2)-lipid IV(A) (glucosediaminyl) in the cytosol. 3-deoxy-D-manno-octulosonic acid transferase (glucosediaminyl), encoded by WP_051445058.1.
- Dodecanoyl-ACP (n-C12:0ACP) + KDO(2)-lipid IV(A) (glucosediaminyl) → Acyl carrier protein + KDO(2)-lipid IV(A) with laurate (glucosediaminyl) in the cytosol. Endotoxin Synthesis (lauroyl transferase) (glucosediaminyl), encoded by WP_035251999.1.
- Myristoyl-ACP (n-C14:0ACP) + KDO(2)-lipid IV(A) with laurate (glucosediaminyl) → Acyl carrier protein + KDO(2)-lipid (A) (glucosediaminyl) in the cytosol. Endotoxin Synthesis (myristoyl transferase) (glucosediaminyl), no gene assigned.
- ADP-L-glycero-D-manno-heptose + KDO(2)-lipid (A) (glucosediaminyl) → ADP + H+ + Heptosyl-kdo2-lipidA (glucosediaminyl) in the cytosol. Heptosyltransferase I (LPS core synthesis) (glucosediaminyl), encoded by WP_035250495.1.
- ADP-L-glycero-D-manno-heptose + Heptosyl-kdo2-lipidA (glucosediaminyl) → ADP + H+ + Heptosyl-heptosyl-kdo2-lipidA (glucosediaminyl) in the cytosol. Heptosyltransferase II (LPS core synthesis) (glucosediaminyl), encoded by WP_028586478.1.
- UDPglucose + Heptosyl-heptosyl-kdo2-lipidA (glucosediaminyl) → H+ + UDP + Glucosyl-heptosyl-heptosyl-kdo2-lipidA (glucosediamine) in the cytosol. Glucosyltransferase (LPS core synthesis) (glucosediamine) (glucosyl-(1->4Hep1)-heptosyl-(1->3)-heptosyl-(1->5)-kdo2-lipidA), encoded by WP_051444917.1.
- ADP-L-glycero-D-manno-heptose + Glucosyl-heptosyl-heptosyl-kdo2-lipidA (glucosediamine) → ADP + H+ + Heptosyl-glucosyl-heptosyl-heptosyl-kdo2-lipidA (glucosediamine) in the cytosol. Heptosyltransferase (LPS core synthesis) (glucosediamine) (heptosyl-(1->3Hep2)-glucosyl-(1->4Hep1)-heptosyl-(1->3)-heptosyl-(1->5)-kdo2-lipidA), no gene assigned.
- ATP [cytosol] + H2O [cytosol] + Heptosyl-glucosyl-heptosyl-heptosyl-kdo2-lipidA (glucosediamine) [cytosol] → ADP [cytosol] + H+ [cytosol] + Phosphate [cytosol] + Heptosyl-glucosyl-heptosyl-heptosyl-kdo2-lipidA (glucosediamine) [periplasm]. Geobacter metallireucens modelified lipid A transport via ABC system (periplasm), encoded by WP_084458212.1.
- Undecaprenyl phosphate-4-amino-4-deoxy-L-arabinose + Heptosyl-glucosyl-heptosyl-heptosyl-kdo2-lipidA (glucosediamine) → Undecaprenyl phosphate + 4-Amino-4-deoxy-L-arabinose modified core oligosaccharide lipid A (G. metallireducens, variant 2) in the periplasm. 4-amino-4-deoxy-L-arabinotransferase (LPS lipid A modification, periplasmic face of membrane)), encoded by WP_051445477.1.
- ATP [cytosol] + H2O [cytosol] + 4-Amino-4-deoxy-L-arabinose modified core oligosaccharide lipid A (G. metallireducens, variant 2) [periplasm] → ADP [cytosol] + H+ [cytosol] + Phosphate [cytosol] + 4-Amino-4-deoxy-L-arabinose modified core oligosaccharide lipid A (G. metallireducens, variant 2) [extracellular space]. G. metallireducens core lipid A transport via ABC system (periplasm to extracellular), no gene assigned.
- Undecaprenyl phosphate [periplasm] → Undecaprenyl phosphate [cytosol]. Undecaprenyl phosphate transport (cytoplasm to periplasm), no gene assigned.
- H2O + UDP-2,3-bis(3-hydroxytetradecanoyl)glucosediamine → 2 H+ + UMP + 2,3-Bis(3-hydroxytetradecanoyl)-beta-D-glucosediamine 1-phosphate in the cytosol. UDP-N-2,N-3-di-(3-hydroxyacyl)glucosediamine pyrophosphatase, no gene assigned.
- H2O + UDP-3-O-(3-hydroxytetradecanoyl)-N-acetylglucosamine → Acetate + UDP-3-O-(3-hydroxytetradecanoyl)-D-glucosamine in the cytosol. UDP-3-O-acetylglucosamine deacetylase (EC 3.5.1.108), encoded by WP_028587765.1.
- (R)-3-Hydroxytetradecanoyl-[acyl-carrier protein] + UDP-3-O-(3-hydroxytetradecanoyl)-D-glucosamine → Acyl carrier protein + H+ + UDP-2,3-bis(3-hydroxytetradecanoyl)glucosamine in the cytosol. UDP-3-O-(3-hydroxymyristoyl)glucosamine acyltransferase (EC 2.3.1.191), encoded by WP_028587792.1.
- 2,3-Bis(3-hydroxytetradecanoyl)-beta-D-glucosaminyl 1-phosphate + UDP-2,3-bis(3-hydroxytetradecanoyl)glucosamine → H+ + Lipid A Disaccharide + UDP in the cytosol. Lipid A disaccaride synthase (EC 2.4.1.182), encoded by WP_028586452.1.
- ATP + Lipid A Disaccharide → ADP + H+ + 2,3,2'3'-Tetrakis(beta-hydroxymyristoyl)-D-glucosaminyl-1,6-beta-D-glucosamine 1,4'-bisphosphate in the cytosol. Tetraacyldisaccharide 4'kinase (EC 2.7.1.130), encoded by WP_028586135.1.
- H2O + UDP-2,3-bis(3-hydroxytetradecanoyl)glucosamine → 2 H+ + 2,3-Bis(3-hydroxytetradecanoyl)-beta-D-glucosaminyl 1-phosphate + UMP in the cytosol. UDP-sugar hydrolase (EC 3.6.1.54), no gene assigned.
- KDO(2)-lipid IV(A) with laurate + Myristoyl-ACP (n-C14:0ACP) → Acyl carrier protein + KDO(2)-lipid (A) in the cytosol. Endotoxin Synthesis (myristoyl transferase) (EC 2.3.1.243), no gene assigned.
- ADP-L-glycero-D-manno-heptose + KDO(2)-lipid (A) → ADP + H+ + Heptosyl-kdo2-lipidA in the cytosol. Heptosyltransferase I (LPS core synthesis) (EC 2.4), encoded by WP_035250495.1.
- ADP-L-glycero-D-manno-heptose + Heptosyl-kdo2-lipidA → ADP + H+ + Heptosyl-heptosyl-kdo2-lipidA in the cytosol. Heptosyltransferase II (LPS core synthesis) (EC 2), encoded by WP_028586478.1.
- Heptosyl-heptosyl-kdo2-lipidA + UDPglucose → H+ + UDP + Glucosyl-heptosyl-heptosyl-kdo2-lipidA in the cytosol. Glucosyltransferase (LPS core synthesis) (glucosyl-(1->4Hep1)-heptosyl-(1->3)-heptosyl-(1->5)-kdo2-lipidA), encoded by WP_051444917.1.
- ADP-L-glycero-D-manno-heptose + Glucosyl-heptosyl-heptosyl-kdo2-lipidA → ADP + H+ + Heptosyl-glucosyl-heptosyl-heptosyl-kdo2-lipidA in the cytosol. Heptosyltransferase (LPS core synthesis) (heptosyl-(1->3Hep2)-glucosyl-(1->4Hep1)-heptosyl-(1->3)-heptosyl-(1->5)-kdo2-lipidA), no gene assigned.
- ATP [cytosol] + H2O [cytosol] + Heptosyl-glucosyl-heptosyl-heptosyl-kdo2-lipidA [cytosol] → ADP [cytosol] + H+ [cytosol] + Phosphate [cytosol] + Heptosyl-glucosyl-heptosyl-heptosyl-kdo2-lipidA [periplasm]. Geobacter metallireucens modelified lipid A transport via ABC system (periplasm), encoded by WP_084458212.1.
- Undecaprenyl phosphate-4-amino-4-deoxy-L-arabinose + Heptosyl-glucosyl-heptosyl-heptosyl-kdo2-lipidA → Undecaprenyl phosphate + 4-Amino-4-deoxy-L-arabinose modified core oligosaccharide lipid A (G. metallireducens, variant 1) in the periplasm. 4-amino-4-deoxy-L-arabinotransferase (LPS lipid A modification, periplasmic face of membrane)), encoded by WP_051445477.1.
- ATP [cytosol] + H2O [cytosol] + 4-Amino-4-deoxy-L-arabinose modified core oligosaccharide lipid A (G. metallireducens, variant 1) [periplasm] → ADP [cytosol] + H+ [cytosol] + Phosphate [cytosol] + 4-Amino-4-deoxy-L-arabinose modified core oligosaccharide lipid A (G. metallireducens, variant 1) [extracellular space]. G. metallireducens core lipid A transport via ABC system (periplasm to extracellular), no gene assigned.
- ATP [cytosol] + H2O [cytosol] + KDO(2)-lipid (A) [cytosol] → ADP [cytosol] + H+ [cytosol] + Phosphate [cytosol] + KDO(2)-lipid (A) [periplasm]. Lipid A transport via ABC system (periplasm), encoded by WP_051444907.1 or WP_084458212.1.
- ATP [cytosol] + H2O [cytosol] + KDO(2)-lipid (A) [periplasm] → ADP [cytosol] + H+ [cytosol] + Phosphate [cytosol] + KDO(2)-lipid (A) [extracellular space]. Lipid A transport via ABC system (periplasm to extracellular), no gene assigned.
- Sedoheptulose 7-phosphate → D-Glycero-D-manno-heptose 7-phosphate in the cytosol. Sedoheptulose 7-phosphate isomerase (EC 5.3.1.28), encoded by WP_028587831.1.
- ATP + D-Glycero-D-manno-heptose 7-phosphate → ADP + D-Glycero-D-manno-heptose 1,7-bisphosphate + H+ in the cytosol. D-glycero-D-manno-heptose 7-phosphate kinase, encoded by WP_028587536.1 or WP_028587703.1 or WP_084458378.1.
- D-Glycero-D-manno-heptose 1,7-bisphosphate + H2O → D-Glycero-D-manno-heptose 1-phosphate + Phosphate in the cytosol. D-glycero-D-manno-heptose 1,7-bisphosphate phosphatase, encoded by WP_028586479.1.
- ATP + D-Glycero-D-manno-heptose 1-phosphate + H+ → ADP-D-glycero-D-manno-heptose + Diphosphate in the cytosol. D-glycero-D-manno-hepose 1-phosphate adenyltransferase (EC 2.7.7.70), encoded by WP_028587536.1 or WP_028587703.1 or WP_084458378.1.
- ADP-D-glycero-D-manno-heptose → ADP-L-glycero-D-manno-heptose in the cytosol. ADP-D-glycero-D-manno-heptose epimerase (EC 5.1.3.20), encoded by WP_028586825.1.
- Nicotinamide adenine dinucleotide + UDP-N-acetyl-D-glucosamine ⇌ H+ + Nicotinamide adenine dinucleotide - reduced + UDP-2-acetamido-2-deoxy-alpha-D-ribo-hexopyranos-3-ulose in the cytosol. UDP-N-acetylglucosamine 3-dehydrogenase, NAD-dependent, no gene assigned.
- L-Glutamate + UDP-2-acetamido-2-deoxy-alpha-D-ribo-hexopyranos-3-ulose ⇌ 2-Oxoglutarate + UDP-2-N-acetylglucose-2,3-diamine in the cytosol. UDP-2-acetamido-2-deoxy-alpha-D-ribo-hexopyranos-3-ulose 3-aminotransferase, encoded by WP_028587556.1.
- L-Glutamate + UDP-4-keto-pyranose ⇌ 2-Oxoglutarate + Uridine 5''-diphospho-{beta}-4-deoxy-4-amino-L-arabinose in the cytosol. UDP-4''-ketopentose:UDP-4-amino-4-deoxy-L-arabinose aminotransferase (EC 2.6.1.87), encoded by WP_028587894.1 or WP_051445301.1.
- Nicotinamide adenine dinucleotide + UDP-D-glucuronate → CO2 + Nicotinamide adenine dinucleotide - reduced + UDP-4-keto-pyranose in the cytosol. UDP-glucuronate C-4'' decarboxylase (EC 1.1.1.305), no gene assigned.
- Undecaprenyl phosphate-4-amino-4-deoxy-L-arabinose [cytosol] → Undecaprenyl phosphate-4-amino-4-deoxy-L-arabinose [periplasm]. Transport (cytoplasm to periplasm), no gene assigned.

Genes: WP_028586825.1, WP_035251999.1, WP_051444917.1, WP_084458212.1, WP_028587536.1, WP_028587703.1, WP_084458378.1, WP_028586479.1, WP_035250495.1, WP_028586478.1, WP_028587558.1, WP_051445295.1, WP_051445135.1, WP_035251164.1, WP_051445477.1, WP_051444907.1, WP_028586452.1, WP_051445058.1, WP_028587831.1, WP_028586135.1, WP_028587792.1, WP_028587556.1, WP_028587790.1, WP_028586166.1, WP_028587894.1, WP_051445301.1, WP_028587765.1